A KEGG organism pathway
Organism: Pseudomonas soli (Prokaryotes > Bacteria > other Gammaproteobacteria > Pseudomonas)
Genes are placed on KEGG's reference pathway by orthology. The organism may not use every step.
Only part of this genome's gene assignments is listed here.

[Reactions]
Deamino-NAD+ => NAD+. ATP + Deamino-NAD+ + Ammonia <=> AMP + Diphosphate + NAD+ (R00189, EC 6.3.1.5). Catalysed by NAD+ synthase: nadE (O165_020100).
Succinate semialdehyde => Succinate. Succinate semialdehyde + NAD+ + H2O <=> Succinate + NADH + H+ (R00713, EC 1.2.1.16, 1.2.1.24). Catalysed by succinate-semialdehyde dehydrogenase / glutarate-semialdehyde dehydrogenase: gabD (O165_009760), gabD (O165_022195), gabD (O165_024210); succinate-semialdehyde dehydrogenase: O165_008375.
Succinate semialdehyde => Succinate. Succinate semialdehyde + NADP+ + H2O <=> Succinate + NADPH + H+ (R00714, EC 1.2.1.16, 1.2.1.79). Catalysed by succinate-semialdehyde dehydrogenase / glutarate-semialdehyde dehydrogenase: gabD; succinate-semialdehyde dehydrogenase: O165_008375.
Nicotinate D-ribonucleotide <=> Nicotinate. Nicotinate D-ribonucleotide + Diphosphate + ADP + Orthophosphate <=> Nicotinate + 5-Phospho-alpha-D-ribose 1-diphosphate + ATP + H2O + H+ (R01724, EC 6.3.4.21). Catalysed by nicotinate phosphoribosyltransferase: O165_007550, O165_020095.
Nicotinate D-ribonucleotide => Nicotinate D-ribonucleoside. Nicotinate D-ribonucleotide + H2O <=> Nicotinate D-ribonucleoside + Orthophosphate (R03346, EC 3.1.3.5). Catalysed by 5'/3'-nucleotidase: O165_005935, O165_017225.
Deamino-NAD+ => Nicotinate D-ribonucleotide. Deamino-NAD+ + H2O <=> AMP + Nicotinate D-ribonucleotide (R03004, EC 3.6.1.9). Catalysed by nucleoside triphosphate diphosphatase: O165_016375.
NAD+ => Nicotinamide D-ribonucleotide. NAD+ + H2O <=> AMP + Nicotinamide D-ribonucleotide (R00103, EC 3.6.1.9). Catalysed by nucleoside triphosphate diphosphatase: O165_016375.
NAD+ => NADP+. ATP + NAD+ <=> ADP + NADP+ (R00104, EC 2.7.1.23). Catalysed by NAD+ kinase: ppnK (O165_014985).
Nicotinamide D-ribonucleotide => Nicotinamide-beta-riboside. Nicotinamide D-ribonucleotide + H2O <=> Nicotinamide-beta-riboside + Orthophosphate (R02323, EC 3.1.3.5). Catalysed by 5'/3'-nucleotidase: O165_005935, O165_017225.

This pathway is Nicotinate and nicotinamide metabolism - Pseudomonas soli.
KEGG pathway pmos00760
Class: Metabolism > Metabolism of cofactors and vitamins
